A KEGG organism pathway
Organism: Schizophyllum commune (Eukaryotes > Fungi > Basidiomycetes > Agaricomycetes)
Genes are placed on KEGG's reference pathway by orthology. The organism may not use every step.

Genes:
* SCHCODRAFT_02695556 (SCHCO_02695556): glycoside hydrolase family 20 protein [K12373; EC 3.2.1.52]
* SCHCODRAFT_066483 (SCHCO_066483): glycoside hydrolase family 20 protein [K12373; EC 3.2.1.52]
* SCHCODRAFT_02639708 (SCHCO_02639708): glycoside hydrolase family 38 protein [K01191; EC 3.2.1.24]
* SCHCODRAFT_02613234 (SCHCO_02613234): glycoside hydrolase family 2 protein [K01192; EC 3.2.1.25]
* SCHCODRAFT_02613820 (SCHCO_02613820): glycoside hydrolase family 2 protein [K01192; EC 3.2.1.25]
* SCHCODRAFT_02633317 (SCHCO_02633317): glycoside hydrolase family 2 protein [K01192; EC 3.2.1.25]
* SCHCODRAFT_02681989 (SCHCO_02681989): glycoside hydrolase family 85 protein [K01227; EC 3.2.1.96]
* SCHCODRAFT_02604713 (SCHCO_02604713): glycoside hydrolase family 29 protein [K01206; EC 3.2.1.51]
* SCHCODRAFT_02643891 (SCHCO_02643891): glycoside hydrolase family 95 protein [K15923; EC 3.2.1.51]
* SCHCODRAFT_02643902 (SCHCO_02643902): glycoside hydrolase family 95 protein [K15923; EC 3.2.1.51]

The pathway described above: Other glycan degradation - Schizophyllum commune
KEGG pathway scm00511
Class: Metabolism > Glycan biosynthesis and metabolism
